A KEGG organism pathway
Organism: Mustela nigripes (black-footed ferret) (Eukaryotes > Animals > Mammals > Carnivora)
The steps and any description are KEGG's general ones. This genome's genes are matched to them by orthology.

Genes
  132011251: C-C chemokine receptor type 5 [K04180]
  CXCR4 (132013919): C-X-C chemokine receptor type 4 [K04189]
  CD4 (132019914): T-cell surface glycoprotein CD4 isoform X1 [K06454]
  CD209 (132009677): CD209 antigen isoform X1 [K06563]

The pathway described above: Virion - Human immunodeficiency virus - Mustela nigripes (black-footed ferret)
KEGG pathway mnp03260
Class: Genetic Information Processing > Information processing in viruses
